Regulon: BnaCnng20570D targets
Species: Brassica napus
Database: PlantRegMap
Method: promoter motif matches that lie in conserved elements or pass the FunTFBS conservation filter

Targets with a functional binding site (FunTFBS) (9):
BnaC04g14840D, BnaA07g07630D, BnaA03g16960D, BnaC08g39920D, BnaCnng63220D, BnaCnng77720D, BnaA05g01680D, BnaC08g03100D, BnaC06g42890D
